L-leucine biosynthesis in Bombilactobacillus bombi

Class: Amino-acid biosynthesis. Proteins placed by automatic annotation (unreviewed entries).

Sub-pathway: L-leucine from 3-methyl-2-oxobutanoate
Step 4 of 4: branched-chain-amino-acid transaminase (EC 2.6.1.42). Genes: DS831_08685 (A0A347SS89)
  L-leucine + 2-oxoglutarate = 4-methyl-2-oxopentanoate + L-glutamate [RHEA:18321]
  L-valine + 2-oxoglutarate = 3-methyl-2-oxobutanoate + L-glutamate [RHEA:24813]
  L-isoleucine + 2-oxoglutarate = (S)-3-methyl-2-oxopentanoate + L-glutamate [RHEA:24801]
